One subsystem of Gut microbiome atlas model msp_1485, a genome-scale metabolic model of unclassified Christensenellaceae-Catabacteriaceae (metagenomic species pangenome msp_1485): 13 reactions.
The model file names no subsystems; reactions are grouped by the subsystem or pathway that their identifiers have in BiGG, VMH, KEGG or MetaCyc, so a group may be only a fragment of its pathway.

1. 2-Hydroxybutane-1,2,4-tricarboxylate 2-oxoglutarate-lyase, EC 2.3.3.14, 4.1.3.21
   H2O + Acetyl-CoA + 2-Oxoglutarate => CoA + H+ + Homocitrate  (cytosol)

2. L-2-Aminoadipate:2-oxoglutarate aminotransferase, EC 2.6.1.39
   2-Oxoglutarate + L-2-Aminoadipate <=> L-Glutamate + 2-Oxoadipate  (cytosol)

3. Acetyl-L,L-diaminopimelate aminotransferase, EC 2.6.1.-
   2-Oxoglutarate + N-acetyl-LL-2,6-diaminopimelate <=> L-Glutamate + L-2-Acetamido-6-oxopimelate  (cytosol)

4. Acetyl-CoA:L-2,3,4,5-tetrahydrodipicolinate N2-acetyltransferase, EC 2.3.1.89
   H2O + Acetyl-CoA + tetrahydrodipicolinate <=> CoA + L-2-Acetamido-6-oxopimelate  (cytosol)

5. N6-Acetyl-LL-2,6-diaminoheptanedioate amidohydrolase, EC 3.5.1.47
   H2O + N-acetyl-LL-2,6-diaminopimelate => Acetate + LL-2,6-Diaminopimelate  (cytosol)

6. N-Succinyl-LL-2,6-diaminoheptanedioate amidohydrolase, EC 3.5.1.18
   H2O + N-Succinyl-L-2,6-diaminopimelate <=> Succinate + LL-2,6-Diaminopimelate  (cytosol)

7. LL-2,6-Diaminoheptanedioate 2-epimerase, EC 5.1.1.7
   LL-2,6-Diaminopimelate <=> meso-2,6-Diaminopimelate  (cytosol)

8. meso-2,6-Diaminoheptanedioate carboxy-lyase, EC 4.1.1.20
   H+ + meso-2,6-Diaminopimelate => CO2 + L-Lysine  (cytosol)

9. UDP-N-acetylmuramoyl-L-alanyl-D-glutamate:meso-2,6-, EC 6.3.2.13
   ATP + meso-2,6-Diaminopimelate + UDP-N-acetylmuramoyl-L-alanyl-D-glutamate => ADP + Phosphate + H+ + UDP-N-acetylmuramoyl-L-alanyl-D-gamma-glutamyl-meso-2-6-diaminopimelate  (cytosol)

10. UDP-N-acetylmuramoyl-L-alanyl-D-glutamyl-meso-2,6-, EC 6.3.2.10, 6.3.2.15
   ATP + Ala-Ala + UDP-N-acetylmuramoyl-L-alanyl-D-gamma-glutamyl-meso-2-6-diaminopimelate => ADP + Phosphate + H+ + UDP-N-acetylmuramoyl-L-alanyl-D-glutamyl-6-carboxy-L-lysyl-D-alanyl- D-alanine  (cytosol)

11. LL-2,6-diaminoheptanedioate:2-oxoglutarate aminotransferase, EC 2.6.1.83
   2-Oxoglutarate + LL-2,6-Diaminopimelate => H2O + L-Glutamate + H+ + tetrahydrodipicolinate  (cytosol)

12. 2,3,4,5-Tetrahydrodipicolinate:NAD+ oxidoreductase, EC 1.3.1.26
   NAD + tetrahydrodipicolinate <=> NADH + H+ + Dihydrodipicolinate  (cytosol)

13. 2,3,4,5-Tetrahydrodipicolinate:NADP+ oxidoreductase, EC 1.3.1.26
   NADP + tetrahydrodipicolinate <=> NADPH + H+ + Dihydrodipicolinate  (cytosol)

Subsystem: Lysine biosynthesis